# Solute transport > primary active transport > ABC superfamily > ABC2 family > subfamily ABCA transporter

Organism: Aegilops tauschii
Source: MapMan bin assignment (PLAZA 5.0)

Genes assigned to this bin (6):
AET1Gv20821000, AET1Gv20821100, AET3Gv20838500, AET4Gv20839000, AET5Gv20470600, AET7Gv20885000

Identifier: 24.1.3.2.1
Parent bin: Solute transport > primary active transport > ABC superfamily > ABC2 family
